Organism: Setaria italica
Source: MapMan bin assignment (PLAZA 5.0)

Genes assigned to this bin (2):
- Seita.2G353000
- Seita.9G213200

MapMan bin: Cytoskeleton organisation > microfilament network > myosin microfilament-based motor protein activities > class VIII myosin
Identifier: 20.2.4.2
Parent bin: Cytoskeleton organisation > microfilament network > myosin microfilament-based motor protein activities
